L-proline degradation into L-glutamate in Vespula vulgaris

Class: Amino-acid degradation. Proteins placed by automatic annotation (unreviewed entries).

Sub-pathway: L-glutamate from L-proline
Step 2 of 2: L-glutamate gamma-semialdehyde dehydrogenase (EC 1.2.1.88). Genes: HZH66_005326 (A0A834K9Q7)
  L-glutamate 5-semialdehyde + NAD(+) + H2O = L-glutamate + NADH + 2 H(+) [RHEA:30235]
